RNA processing > pre-RNA splicing > U2-type-intron-specific major spliceosome > U1 small nuclear ribonucleoprotein particle (snRNP) > accessory protein activities > pre-mRNA-processing protein (PRP39)
Solanum lycopersicum, MapMan bin assignment (MapMan store resource 539)

Identifier: 16.1.1.1.5.3
Parent bin: RNA processing > pre-RNA splicing > U2-type-intron-specific major spliceosome > U1 small nuclear ribonucleoprotein particle (snRNP) > accessory protein activities

Genes assigned to this bin (1):
- LOC101258918 (pre-mRNA-processing factor 39-2)
